Pyridoxine 5'-phosphate biosynthesis in Flavobacterium laiguense

Class: Cofactor biosynthesis. Proteins placed by automatic annotation (unreviewed entries).

Sub-pathway: pyridoxine 5'-phosphate from D-erythrose 4-phosphate
Step 3 of 5: phosphoserine transaminase (EC 2.6.1.52). Genes: serC (DB891_08650, A0A2U1JWH8)
  4-(phosphooxy)-L-threonine + 2-oxoglutarate = (R)-3-hydroxy-2-oxo-4-phosphooxybutanoate + L-glutamate [RHEA:16573]
  O-phospho-L-serine + 2-oxoglutarate = 3-phosphooxypyruvate + L-glutamate [RHEA:14329]
Step 5 of 5: pyridoxine 5'-phosphate synthase (EC 2.6.99.2). Genes: pdxJ (DB891_05355, A0A2U1JY30)
  3-amino-2-oxopropyl phosphate + 1-deoxy-D-xylulose 5-phosphate = pyridoxine 5'-phosphate + phosphate + 2 H2O + H(+) [RHEA:15265]
